Pathway: Aminobenzoate degradation - Acetomicrobium mobile
KEGG pathway amo00627
Organism: Acetomicrobium mobile (Prokaryotes > Bacteria > Synergistota > Acetomicrobium)
Derived from the reference map by orthology, which does not show that the pathway is active here.
Class: Metabolism > Xenobiotics biodegradation and metabolism

Reactions:
Benzoyl phosphate => Benzoate. Benzoyl phosphate + H2O <=> Benzoate + Orthophosphate (R01421, EC 3.6.1.7). Catalysed by acylphosphatase: Anamo_0063.
Benzamide => Benzoate. Benzamide + H2O <=> Benzoate + Ammonia (R05590, EC 3.5.1.4). Catalysed by amidase: Anamo_1003.
